Lipopolysaccharide biosynthesis in Rheinheimera nanhaiensis E407-8

Class: Bacterial outer membrane biogenesis. Proteins placed by automatic annotation (unreviewed entries).

Member: 3-deoxy-8-phosphooctulonate synthase (EC 2.5.1.55). Genes: kdsA (RNAN_1649, I1DX91)
  D-arabinose 5-phosphate + phosphoenolpyruvate + H2O = 3-deoxy-alpha-D-manno-2-octulosonate-8-phosphate + phosphate [RHEA:14053]
Member: Kdo2-lipid IVA acyltransferase (EC 2.3.1.241). Genes: htrB (RNAN_1977, I1DY60)
  an alpha-Kdo-(2->4)-alpha-Kdo-(2->6)-lipid IVA + a fatty acyl-[ACP] = an alpha-Kdo-(2->4)-alpha-Kdo-(2->6)-(acyl)-lipid IVA + holo-[ACP] [RHEA:69396]
